AA102G00317 targets
Aethionema arabicum, PlantRegMap

Method: promoter scan with the factor's binding motif, no further support

Genes with the motif in their promoter (149):
AA30G00029 AA4G00269 AA484G00002 AA6G00245 AA46G00211 AA90G00073 AA21G00388 AA111G00008 AA50G00024 AA24G00016 AA57G00183 AA499G00002 AA53G01292 AA118G00018 AA44G00405 AA139G00010 AA31G00242 AA60G00083 AA130G00008 AA69G00005 AA5G00209 AA10G00367 AA198G00011 AA90G00011 AA53G00989
AA226G00007 AA61G00074 AA25G00001 AA306G00002 AA18G00099 AA39G00265 AA20G00024 AA268G00003 AA10G00378 AA996G00002 AA13G00026 AA55G00048 AA160G00008 AA98G00011 AA59G00031 AA54G00082 AA9G00073 AA32G00976 AA122G00009 AA39G00016 AA39G00758 AA131G00033 AA39G00366 AA15G00094 AA29G00215
AA53G01389 AA48G00009 AA13G00085 AA103G00011 AA21G00149 AA54G00275 AA53G00856 AA81G00045 AA2021G00001 AA25G00106 AA8G00218 AA320G00004 AA6G00128 AA12G00143 AA59G00014 AA89G00023 AA33G00125 AA122G00010 AA93G00116 AA93G00119 AA19G00069 AA87G00257 AA31G00574 AA126G00001 AA40G00548
AA25G00058 AA19G00250 AA16G00065 AA26G00487 AA118G00002 AA55G00058 AA7G00056 AA46G00183 AA82G00011 AA649G00003 AA44G00007 AA87G00001 AA102G00223 AA44G00697 AA61G00148 AA15G00149 AA53G00990 AA53G01152 AA33G00025 AA75G00037 AA8G00296 AA32G00534 AA31G00153 AA6G00300 AA53G01246
AA19G00305 AA51G00018 AA21G00212 AA73G00009 AA74G00007 AA53G00988 AA31G00182 AA114G00009 AA53G00710 AA28G00003 AA32G00729 AA32G00282 AA17G00024 AA57G00169 AA53G00991 AA250G00003 AA35G00067 AA102G00263 AA19G00355 AA355G00001 AA363G00003 AA40G00407 AA53G01332 AA87G00336 AA30G00089
AA53G00779 AA935G00001 AA87G00187 AA39G00358 AA44G00477 AA44G00677 AA39G00706 AA72G00026 AA39G00168 AA23G00044 AA426G00001 AA31G00760 AA50G00009 AA8G00277 AA82G00018 AA246G00003 AA39G00745 AA32G00202 AA5G00059 AA53G00019 AA296G00002 AA21G00397 AA32G00602 AA57G00290
